A KEGG organism pathway
Organism: Babylonia areolata (ivory shell) (Eukaryotes > Animals > other Protostomes > Mollusks)
Derived from the reference map by orthology, which does not show that the pathway is active here.
Only part of this genome's gene assignments is listed here.

Genes
- 143300467: translation initiation factor 2 subunit 2 [K03238]
- 143283646: translation initiation factor eIF-2B subunit epsilon [K03240]
- 143280181: translation initiation factor eIF-2B subunit gamma [K03241]
- 143283040: translation initiation factor 2 subunit 3 [K03242]
- 143276950: translation initiation factor eIF-2B subunit delta [K03680]
- 143280668: translation initiation factor eIF-2B subunit beta [K03754]
- 143297755: molecular chaperone DnaK [K04043]
- 143285462: uncharacterized protein LOC143285462 [K06269; EC 3.1.3.16]
- 143287483: serine/threonine-protein kinase mTOR [K07203; EC 2.7.11.1]
- 143280515: regulatory associated protein of mTOR [K07204]
- 143281583: putative glutathione-specific gamma-glutamylcyclotransferase 2 [K07232; EC 4.3.2.7]
- 143292439: target of rapamycin complex subunit LST8 [K08266]
- 143297036: ATP-dependent Lon protease [K08675; EC 3.4.21.53]
- 143293406: eukaryotic translation initiation factor 2-alpha kinase 3 [K08860; EC 2.7.11.1]
- 143276223: endoplasmic reticulum chaperone BiP-like [K09490; EC 5.6.1.10]
- 143291644: endoplasmic reticulum chaperone BiP-like [K09490; EC 5.6.1.10]
- 143292052: telomere length regulation protein [K11137]
- 143279829: DEP domain-containing mTOR-interacting protein [K20402]
- 143287673: TELO2-interacting protein 1 [K20403]
- 143280113: metalloendopeptidase OMA1, mitochondrial [K23010; EC 3.4.24.-]

This pathway is Integrated stress response (ISR) signaling pathway - Babylonia areolata (ivory shell).
KEGG pathway barl04156
Class: Cellular Processes > Cell growth and death
